Organism: Durio zibethinus
Source: MapMan bin assignment (PLAZA 5.0)

Genes assigned to this bin (4):
Duzib133G0767, Duzib138G1697, Duzib150G0004, Duzib168G1465

MapMan bin: Photosynthesis > photophosphorylation > photosystem II > PS-II complex > component PsbTn
Identifier: 1.1.1.2.10
Parent bin: Photosynthesis > photophosphorylation > photosystem II > PS-II complex
